Organism: Paenibacillus pini JCM 16418. Proteins placed by automatic annotation (unreviewed entries).

Sub-pathway: L-alanine and anthranilate from L-kynurenine
Step 1 of 1: kynureninase (EC 3.7.1.3). Genes: kynU (JCM16418_2022, W7YHN9)
  L-kynurenine + H2O = anthranilate + L-alanine + H(+) [RHEA:16813]
  3-hydroxy-L-kynurenine + H2O = 3-hydroxyanthranilate + L-alanine + H(+) [RHEA:25143]

Pathway: L-kynurenine degradation (amino-acid degradation) in Paenibacillus pini JCM 16418.
